Organism: Acinetobacter baumannii ATCC 17978-VU, genome GCF_001593425.2 (Gammaproteobacteria); 10 of 10 orthologous groups of one pathway present.

- PyrB, Asparta (COG0540; Hte carbamoyltransferase, catalytic subunit): AUO97_RS13355 (WP_000546639.1, 338 aa)
- PyrC, Dihydroorotase (COG0418; EC 3.5.2.3): AUO97_RS12545 (WP_001084867.1, 344 aa)
  (S)-dihydroorotate + H2O = N-carbamoyl-L-aspartate + H(+)
- AllB, Dihydroorotase (COG0044; EC 3.5.2.3): AUO97_RS13360 (WP_005135486.1, 411 aa)
  (S)-dihydroorotate + H2O = N-carbamoyl-L-aspartate + H(+)
- PyrD, Dihydroorotate dehydrogenase (COG0167; EC 1.3.5.2): AUO97_RS00165 (WP_000966986.1, 334 aa)
  (S)-dihydroorotate + a quinone = orotate + a quinol
- PyrE, Orotate phosphoribosyltransferase (COG0461; EC 2.4.2.10): AUO97_RS05760 (WP_000211305.1, 216 aa)
  orotidine 5'-phosphate + diphosphate = orotate + 5-phospho-alpha-D-ribose 1-diphosphate
- PyrF, Orotidine-5'-phosphate decarboxylase (COG0284; EC 4.1.1.23): AUO97_RS15435 (WP_000392928.1, 232 aa)
  orotidine 5'-phosphate + H(+) = UMP + CO2
- Adk, Adenylate kinase (COG0563; EC 2.7.4.3): AUO97_RS12335 (WP_001220244.1, 217 aa)
  AMP + ATP = 2 ADP
- PyrH, Uridylate kinase (COG0528; EC 2.7.4.22): AUO97_RS17760 (WP_000852257.1, 242 aa)
  UMP + ATP = UDP + ADP
- Ndk, Nucleoside diphosphate kinase (COG0105; EC 2.7.4.6): AUO97_RS09920 (WP_000963851.1, 143 aa)
  (1) a ribonucleoside 5'-diphosphate + ATP = a ribonucleoside 5'-triphosphate + ADP. (2) a 2'-deoxyribonucleoside 5'-diphosphate + ATP = a 2'-deoxyribonucleoside 5'-triphosphate + ADP
- PyrG, CTP synthase (UTP-ammonia lyase) (COG0504; EC 6.3.4.2): AUO97_RS17325 (WP_000148658.1, 545 aa)
  UTP + L-glutamine + ATP + H2O = CTP + L-glutamate + ADP + phosphate + 2 H(+)

Pathway or system: Pyrimidine biosynthesis.
